Organism: Fluviicola taffensis DSM 16823. Proteins placed by automatic annotation (unreviewed entries).

Sub-pathway: S-adenosyl-L-methionine from L-methionine
Step 1 of 1: methionine adenosyltransferase (EC 2.5.1.6). Genes: metK (Fluta_0857, F2IJH0)
  L-methionine + ATP + H2O = S-adenosyl-L-methionine + phosphate + diphosphate [RHEA:21080]

Pathway: S-adenosyl-L-methionine biosynthesis (amino-acid biosynthesis) in Fluviicola taffensis DSM 16823.
